# Caprolactam degradation - Paraburkholderia caffeinilytica
KEGG pathway pcaf00930
Organism: Paraburkholderia caffeinilytica (Prokaryotes > Bacteria > Betaproteobacteria > Paraburkholderia)
Genes are placed on KEGG's reference pathway by orthology. The organism may not use every step.
Class: Metabolism > Xenobiotics biodegradation and metabolism

Reactions:
epsilon-Caprolactone => 6-Hydroxyhexanoic acid. epsilon-Caprolactone + H2O <=> 6-Hydroxyhexanoic acid (R03751, EC 3.1.1.17). Catalysed by gluconolactonase: DSC91_000519, DSC91_007276.
5-Carboxy-2-pentenoyl-CoA => (3S)-3-Hydroxyadipyl-CoA. 5-Carboxy-2-pentenoyl-CoA + H2O <=> (3S)-3-Hydroxyadipyl-CoA (R06942, EC 4.2.1.17). Catalysed by enoyl-CoA hydratase: DSC91_004905; 3-hydroxyacyl-CoA dehydrogenase / enoyl-CoA hydratase / 3-hydroxybutyryl-CoA epimerase: DSC91_007227.
(3S)-3-Hydroxyadipyl-CoA => 3-Oxoadipyl-CoA. (3S)-3-Hydroxyadipyl-CoA + NAD+ <=> 3-Oxoadipyl-CoA + NADH + H+ (R06941, EC 1.1.1.35). Catalysed by 3-hydroxyacyl-CoA dehydrogenase / enoyl-CoA hydratase / 3-hydroxybutyryl-CoA epimerase: DSC91_007227.
Cyclohexane => Cyclohexanol. Cyclohexane + Oxygen + NADH + H+ <=> Cyclohexanol + NAD+ + H2O (R06945, EC 1.14.15.3). Catalysed by alkane 1-monooxygenase: DSC91_001277, DSC91_007611.
